Organism: Mus musculus (translated from human by orthology)
Evidence: text mining, prediction, high-throughput screens or automatic expansion of pathway diagrams; not curated as such by hand

Text-mined or predicted regulation:
Transcription factors without a cited paper, each regulates transcription of [this gene product]: Ar, Cebpa, Ctcf, Ets1, Gata2, Gata3, Stat1 [PAZAR, DoRothEA confidence D]; Bdp1, Ep300, Gtf2b, Hsf1, Irf3, Polr3a, Tbp [ENCODE-proximal]; Fos [ENCODE-proximal, PAZAR, DoRothEA confidence D]; Rfx5 [ReMap, DoRothEA confidence D]

Target: Ilf2
Identifier: Q9CXY6
Protein name: Interleukin enhancer-binding factor 2